Coenzyme F0 biosynthesis in Geodermatophilus obscurus

Class: Cofactor biosynthesis. Proteins placed by automatic annotation (unreviewed entries).

Member: 5-amino-6-(D-ribitylamino)uracil--L-tyrosine 4-hydroxyphenyl transferase (EC 2.5.1.147); 7,8-didemethyl-8-hydroxy-5-deazariboflavin synthase (EC 4.3.1.32). Genes: SAMN05660359_03988 (A0A1I5HRU6)
  5-amino-6-(D-ribitylamino)uracil + L-tyrosine + S-adenosyl-L-methionine = 5-amino-5-(4-hydroxybenzyl)-6-(D-ribitylimino)-5,6-dihydrouracil + 2-iminoacetate + 5'-deoxyadenosine + L-methionine + H(+) [RHEA:55200]
  5-amino-5-(4-hydroxybenzyl)-6-(D-ribitylimino)-5,6-dihydrouracil + S-adenosyl-L-methionine = 7,8-didemethyl-8-hydroxy-5-deazariboflavin + 5'-deoxyadenosine + L-methionine + NH4(+) + H(+) [RHEA:55204]
